Organism: Acetobacterium woodii DSM 1030. Proteins placed by automatic annotation (unreviewed entries).

Sub-pathway: spermidine from putrescine
Step 1 of 1: spermidine synthase (EC 2.5.1.16). Genes: speE (Awo_c05340, H6LIF9)
  S-adenosyl 3-(methylsulfanyl)propylamine + putrescine = S-methyl-5'-thioadenosine + spermidine + H(+) [RHEA:12721]

Pathway: spermidine biosynthesis (amine and polyamine biosynthesis) in Acetobacterium woodii DSM 1030.
